Folate biosynthesis in Ottowia oryzae KADR8-3

Genome GCF_003008535.1 (Betaproteobacteria); 7 of 9 orthologous groups present.

- FolE, GTP cyclohydrolase I (COG0302; EC 3.5.4.16): C6570_RS16695 (WP_106704222.1, 241 aa)
- NIF3, GTP cyclohydrolase II (COG0327; EC 3.5.4.16): C6570_RS17600 (WP_106704374.1, 253 aa)
- FolB, Dihydroneopterin aldolase (COG1539; EC 4.1.2.25): C6570_RS18310 (WP_245896522.1, 162 aa)
- FolK, 7,8-dihydro-6-hydroxymethylpterin-pyrophosphokinase (COG0801; EC 2.7.6.3): C6570_RS12580 (WP_106703524.1, 160 aa)
- FolP, Dihydropteroate synthase (COG0294; EC 2.5.1.15): C6570_RS13940 (WP_106703760.1, 295 aa)
- FolC, Folylpolyglutamate synthase/Dihydrofolate synthase (COG0285; EC 6.3.2.12;EC 6.3.2.17): C6570_RS16330 (WP_106704156.1, 437 aa)
- FolA, Dihydrofolate reductase (COG0262; EC 1.5.1.3): C6570_RS07225 (WP_106702616.1, 168 aa)
Not found in this genome: FolE2 (COG1469), PhoA (COG1785)
